MapMan bin: Nucleotide metabolism > pyrimidines > de novo biosynthesis > CTP synthetase (CTPS)
Species: Chenopodium quinoa
Database: MapMan bin assignment (MapMan store resource 546)
Identifier: 6.2.1.6
Parent bin: Nucleotide metabolism > pyrimidines > de novo biosynthesis

Genes assigned to this bin (4):
- aur62011840-ra
- aur62024683-ra
- aur62028617-ra
- aur62032341-ra
